Organism: Mimulus guttatus
Source: MguttatusCyc enzyme list, placed on PMN pathways by enzyme name (computationally predicted pathway/genome database)

Reactions in order:
1. L-tyrosine + 2-oxoglutarate <=> 3-(4-hydroxyphenyl)pyruvate + L-glutamate (EC 2.6.1.1, 2.6.1.57, 2.6.1.5, 2.6.1.27)
   enzyme: tyrosine aminotransferase, encoded by Migut.M00778, Migut.M00158, Migut.D01039, Migut.F00421
2. geranyl diphosphate + 7 3-methylbut-3-en-1-yl diphosphate => all-trans-nonaprenyl diphosphate + 7 diphosphate (EC 2.5.1.84)
   enzyme: solanesyl diphosphate synthase, encoded by Migut.M00683, Migut.M00682, Migut.H02035
3. 3-(4-hydroxyphenyl)pyruvate + dioxygen => CO2 + homogentisate (EC 1.13.11.27)
   enzyme: 4-hydroxyphenylpyruvate dioxygenase, encoded by Migut.M00071
4. all-trans-nonaprenyl diphosphate + homogentisate + H+ => 2-methyl-6-all-trans-nonaprenyl-1,4-benzoquinol + CO2 + diphosphate (EC 2.5.1.117)
   enzyme: homogentisate solanyltransferase, encoded by Migut.C01187, Migut.J01880
5. S-adenosyl-L-methionine + 2-methyl-6-all-trans-nonaprenyl-1,4-benzoquinol => plastoquinol-9 + S-adenosyl-L-homocysteine + H+ (EC 2.1.1.295)
   enzyme: 2-methyl-6-solanyl-1,4-benzoquinone methyltransferase, encoded by Migut.D00349

Genes (11): Migut.M00778, Migut.M00158, Migut.D01039, Migut.F00421, Migut.M00683, Migut.M00682, Migut.H02035, Migut.M00071, Migut.C01187, Migut.J01880, Migut.D00349

Pathway name: superpathway of plastoquinol biosynthesis

Identifier: PWY-5864
Synonyms: superpathway of plastoquinone biosynthesis
Pathway class: Plastoquinol Biosynthesis
Sub-pathways: 4-hydroxyphenylpyruvate biosynthesis; nonaprenyl diphosphate biosynthesis I; plastoquinol-9 biosynthesis I
Linked pathways: L-tyrosine -> L-tyrosine Biosynthesis; geranyl diphosphate -> geranyl diphosphate biosynthesis; (2E,6E)-farnesyl diphosphate -> trans, trans-farnesyl diphosphate biosynthesis; chorismate -> chorismate biosynthesis I
Evidence in the reference record: computational

Summary (from the reference record of this pathway):
Plastoquinone, like ubiquinone, is a benzoquinone electron carrier. Plastoquinone is a member of the photosynthetic electron transport chain and is also a cofactor involved in the desaturation of phytoene in the synthesis of carotenoid, a photosynthetic pigment. It is found in higher plants, cyanobacteria and red, brown and green algae. Plastoquinone was isolated originally in in 1946 from alfalfa, but wasn't identified at the time. It was rediscovered in 1959 and its structure described in the same year (see [PMID 7022156]). The committed step in plastoquinone biosynthesis is condensation of homogentisate (providing the aromatic head) and solanesyl pyrophosphate (providing the hydrophobic prenyl tail). An analogous reaction is found in the pathway for vitamin E biosynthesis. There is some indication that the pathway for plastoquinone biosynthesis in cyanobacteria may be different than that of plants. Inactivation of the cyanobacterial 4-hydroxyphenylpyruvate dioxygenase, which catalyzes the conversion of p-hydroxyphenylpyruvate to homogentisate, while abolishing tocopherol biosynthesis, had no effect on the synthesis of plastoquinone [PMID 12123828]. This finding suggests that plastoquinone may be synthesized in cyanobacteria by a different pathway. However, such an alternative pathway has not been described.
